5-methoxycarbonylmethyl-2-thiouridine-tRNA biosynthesis in Bos indicus

Class: tRNA modification. Proteins placed by automatic annotation (unreviewed entries).

Member: tRNA carboxymethyluridine synthase (EC 2.3.1.311). Genes: ELP3 (A0A6P5C8E5)
  uridine(34) in tRNA + acetyl-CoA + S-adenosyl-L-methionine + H2O = 5-(carboxymethyl)uridine(34) in tRNA + 5'-deoxyadenosine + L-methionine + CoA + 2 H(+) [RHEA:61020]
Other members. Genes: URM1 (A0A6P5CLX0), ELP4 (A0A6P5CXS9), CTU2 (A0A6P5DAW3), ELP5 (A0A6P5DGG2), ELP6 (A0A6P5DU11), ELP2 (A0A6P5DV94)
